Organism: Mus musculus (translated from human by orthology)

Regulation collected from pathway and interaction resources:
- Camk4 activates [this gene product] [PhosphoSite, SIGNOR, iPTMnet; PMID 32492405]
- Phosphorylation at Ser25 by Camk4 [PhosphoSite, SIGNOR; PMID 32492405]
- Phosphorylation at Thr27 by Camk4 [PhosphoSite, SIGNOR; PMID 32492405]
- Phosphorylation at Ser194 by Camk4 [PhosphoSite, SIGNOR; PMID 32492405]

Target: Nova2
Identifier: A0A1W2P872
Protein name: RNA-binding protein Nova-2